EMBL GEMs Scytonema tolypothrichoides VB 61278: Membrane Lipid Metabolism
Organism: Scytonema tolypothrichoides VB 61278
45 reactions and 17 genes.
The model file names no subsystems; reactions are grouped by the subsystem or pathway that their identifiers have in BiGG, VMH, KEGG or MetaCyc, so a group may be only a fragment of its pathway.

reaction | equation | compartment | EC | gene rule | PMID
ACOAD1f: Acyl-CoA dehydrogenase (butanoyl-CoA) | Butanoyl-CoA + FAD ⇌ Crotonoyl-CoA + FADH2 | cytosol | 1.3.99.3 | WP_048868296.1 | -
ECOAH1: 3-hydroxyacyl-CoA dehydratase (3-hydroxybutanoyl-CoA) | (S)-3-Hydroxybutanoyl-CoA ⇌ Crotonoyl-CoA + H2O | cytosol | 4.2.1.55 | WP_048866743.1 or WP_048871364.1 | -
ACOAD2f: Acyl-CoA dehydrogenase (hexanoyl-CoA) | FAD + Hexanoyl-CoA (n-C6:0CoA) ⇌ FADH2 + Trans-Hex-2-enoyl-CoA | cytosol | 1.3.99.3 | WP_048868296.1 | -
ECOAH2: 3-hydroxyacyl-CoA dehydratase (3-hydroxyhexanoyl-CoA) | (S)-3-Hydroxyhexanoyl-CoA ⇌ H2O + Trans-Hex-2-enoyl-CoA | cytosol | 4.2.1.74 | WP_048866743.1 | -
ACOAD3f: Acyl-CoA dehydrogenase (octanoyl-CoA) | FAD + Octanoyl-CoA (n-C8:0CoA) ⇌ FADH2 + Trans-Oct-2-enoyl-CoA | cytosol | 1.3.99.3 | WP_048868296.1 | -
ECOAH3: 3-hydroxyacyl-CoA dehydratase (3-hydroxyoctanoyl-CoA) | (S)-3-Hydroxyoctanoyl-CoA ⇌ H2O + Trans-Oct-2-enoyl-CoA | cytosol | 4.2.1.74 | WP_048866743.1 | -
ACOAD4f: Acyl-CoA dehydrogenase (decanoyl-CoA) | Decanoyl-CoA (n-C10:0CoA) + FAD ⇌ Trans-Dec-2-enoyl-CoA + FADH2 | cytosol | 1.3.99.3 | WP_048868296.1 | -
ECOAH4: 3-hydroxyacyl-CoA dehydratase (3-hydroxydecanoyl-CoA) | (S)-3-Hydroxydecanoyl-CoA ⇌ Trans-Dec-2-enoyl-CoA + H2O | cytosol | 4.2.1.74 | WP_048866743.1 | -
ACOAD5f: Acyl-CoA dehydrogenase (dodecanoyl-CoA) | Dodecanoyl-CoA (n-C12:0CoA) + FAD → Trans-Dodec-2-enoyl-CoA + FADH2 | cytosol | 1.3.99.3 | WP_048868296.1 | -
ECOAH5: 3-hydroxyacyl-CoA dehydratase (3-hydroxydodecanoyl-CoA) | (S)-3-Hydroxydodecanoyl-CoA ⇌ Trans-Dodec-2-enoyl-CoA + H2O | cytosol | 4.2.1.74 | WP_048866743.1 | -
ACOAD6f: Acyl-CoA dehydrogenase (tetradecanoyl-CoA) | FAD + Tetradecanoyl-CoA (n-C14:0CoA) ⇌ FADH2 + Trans-Tetradec-2-enoyl-CoA | cytosol | 1.3.99.3 | WP_048868296.1 | -
CTECOAI6: 3-cis-2-trans-enoyl-CoA isomerase | Tetradecenoyl-CoA (n-C14:1CoA) ⇌ Trans-Tetradec-2-enoyl-CoA | cytosol | 5.3.3.8 | WP_048866743.1 or WP_048870912.1 | -
ECOAH6: 3-hydroxyacyl-CoA dehydratase (3-hydroxytetradecanoyl-CoA) | (S)-3-Hydroxytetradecanoyl-CoA ⇌ H2O + Trans-Tetradec-2-enoyl-CoA | cytosol | 4.2.1.74 | WP_048866743.1 | -
ACOAD8f: Acyl-CoA dehydrogenase (octadecanoyl-CoA) | FAD + Stearoyl-CoA (n-C18:0CoA) ⇌ FADH2 + Trans-Octadec-2-enoyl-CoA | cytosol | - | WP_048868296.1 | -
CTECOAI8: 3-cis-2-trans-enoyl-CoA isomerase | Octadecenoyl-CoA (n-C18:1CoA) ⇌ Trans-Octadec-2-enoyl-CoA | cytosol | 5.3.3.8 | WP_048866743.1 or WP_048870912.1 | -
ECOAH8: 3-hydroxyacyl-CoA dehydratase (3-hydroxyoctadecanoyl-CoA) | (S)-3-Hydroxyoctadecanoyl-CoA ⇌ H2O + Trans-Octadec-2-enoyl-CoA | cytosol | 4.2.1.134 | WP_048866743.1 | -
CTECOAI7: 3-cis-2-trans-enoyl-CoA isomerase | Hexadecenoyl-CoA (n-C16:1CoA) ⇌ Trans-Hexadec-2-enoyl-CoA | cytosol | 5.3.3.8 | WP_048866743.1 or WP_048870912.1 | -
ACOAD7f: Acyl-CoA dehydrogenase (hexadecanoyl-CoA) | FAD + Palmitoyl-CoA (n-C16:0CoA) ⇌ FADH2 + Trans-Hexadec-2-enoyl-CoA | cytosol | 1.3.99.3 | WP_048868296.1 | -
ECOAH7: 3-hydroxyacyl-CoA dehydratase (3-hydroxyhexadecanoyl-CoA) | (S)-3-Hydroxyhexadecanoyl-CoA ⇌ H2O + Trans-Hexadec-2-enoyl-CoA | cytosol | 4.2.1.74 | WP_048866743.1 | -
ACACT3r: Acetyl-CoA C-acyltransferase (hexanoyl-CoA) (r) | Acetyl-CoA + Hexanoyl-CoA (n-C6:0CoA) ⇌ 3-Oxooctanoyl-CoA + CoA | cytosol | 2.3.1.9 | - | -
HACD3: 3-hydroxyacyl-CoA dehydrogenase (3-oxooctanoyl-CoA) | 3-Oxooctanoyl-CoA + H+ + NADH ⇌ (S)-3-Hydroxyoctanoyl-CoA + NAD+ | cytosol | 1.1.1.35 | WP_048868294.1 | -
HACD3i: 3-hydroxyacyl-CoA dehydrogenase (3-oxooctanoyl-CoA) | (S)-3-Hydroxyoctanoyl-CoA + NAD+ → 3-Oxooctanoyl-CoA + H+ + NADH | cytosol | 1.1.1.35 | WP_048870912.1 | -
ACACT7r: Acetyl-CoA C-acyltransferase (tetradecanoyl-CoA) (r) | Acetyl-CoA + Tetradecanoyl-CoA (n-C14:0CoA) ⇌ 3-Oxohexadecanoyl-CoA + CoA | cytosol | 2.3.1.9 | - | -
HACD7: 3-hydroxyacyl-CoA dehydrogenase (3-oxohexadecanoyl-CoA) | 3-Oxohexadecanoyl-CoA + H+ + NADH ⇌ (S)-3-Hydroxyhexadecanoyl-CoA + NAD+ | cytosol | 1.1.1.35 | WP_048868294.1 | -
HACD7i: 3-hydroxyacyl-CoA dehydrogenase (3-oxohexadecanoyl-CoA) | (S)-3-Hydroxyhexadecanoyl-CoA + NAD+ → 3-Oxohexadecanoyl-CoA + H+ + NADH | cytosol | 1.1.1.35 | WP_048870912.1 | -
ACACT8r: Acetyl-CoA acyltransferase (hexadecanoyl-CoA), (r) | 3-Oxooctadecanoyl-CoA + CoA ⇌ Acetyl-CoA + Palmitoyl-CoA (n-C16:0CoA) | cytosol | - | - | -
ACCOAC: Acetyl-CoA carboxylase | Acetyl-CoA + ATP + Bicarbonate → ADP + H+ + Malonyl-CoA + Phosphate | cytosol | 6.4.1.2 | WP_048866307.1 and WP_048870826.1 and WP_048871183.1 and WP_048871860.1 | -
MCOATA: Malonyl-CoA-ACP transacylase | Acyl carrier protein + Malonyl-CoA ⇌ CoA + Malonyl-[acyl-carrier protein] | cytosol | 2.3.1.86 | WP_048867368.1 | -
KAS14: Beta-ketoacyl-ACP synthase | Acetyl-ACP + H+ + Malonyl-[acyl-carrier protein] → Acyl carrier protein + Acetoacetyl-ACP + CO2 | cytosol | 2.3.1.86 | WP_048867369.1 or WP_048867712.1 or WP_048868666.1 or (WP_048867712.1 and WP_048868666.1) | -
ACOATA: Acetyl-CoA ACP transacylase | Acyl carrier protein + Acetyl-CoA ⇌ Acetyl-ACP + CoA | cytosol | 2.3.1.86 | WP_048867712.1 or WP_048868666.1 or WP_048870551.1 | -
KAS15: Beta-ketoacyl-ACP synthase (2) | Acetyl-CoA + H+ + Malonyl-[acyl-carrier protein] → Acetoacetyl-ACP + CO2 + CoA | cytosol | 2.3.1.180 | WP_048867712.1 or WP_048868666.1 or WP_048870551.1 or (WP_048867712.1 and WP_048868666.1) | -
KAS16: 3-hydroxy-myristoyl-ACP synthesis | Dodecanoyl-ACP (n-C12:0ACP) + 2 H+ + Malonyl-[acyl-carrier protein] + NADPH → (R)-3-Hydroxytetradecanoyl-[acyl-carrier protein] + Acyl carrier protein + CO2 + NADP+ | cytosol | - | (WP_048867712.1 and WP_048868045.1 and WP_048868666.1) or (WP_048867712.1 and WP_048868666.1 and WP_048869263.1) or (WP_048867712.1 and WP_048868666.1 and WP_083553878.1) | -
MACPD: Malonyl-ACP decarboxylase | H+ + Malonyl-[acyl-carrier protein] → Acetyl-ACP + CO2 | cytosol | 4.1.1.87 | WP_048867712.1 or WP_048868666.1 | -
HACD1: 3-hydroxyacyl-CoA dehydrogenase (acetoacetyl-CoA) | Acetoacetyl-CoA + H+ + NADH ⇌ (S)-3-Hydroxybutanoyl-CoA + NAD+ | cytosol | 1.1.1.35 | WP_048868294.1 | -
HACD1i: 3-hydroxyacyl-CoA dehydrogenase (acetoacetyl-CoA) | (S)-3-Hydroxybutanoyl-CoA + NAD+ → Acetoacetyl-CoA + H+ + NADH | cytosol | 1.1.1.35 | WP_048870912.1 or WP_048871364.1 | -
HACD2: 3-hydroxyacyl-CoA dehydrogenase (3-oxohexanoyl-CoA) | 3-Oxohexanoyl-CoA + H+ + NADH ⇌ (S)-3-Hydroxyhexanoyl-CoA + NAD+ | cytosol | 1.1.1.35 | WP_048868294.1 | -
HACD2i: 3-hydroxyacyl-CoA dehydrogenase (3-oxohexanoyl-CoA) | (S)-3-Hydroxyhexanoyl-CoA + NAD+ → 3-Oxohexanoyl-CoA + H+ + NADH | cytosol | 1.1.1.35 | WP_048870912.1 | -
HACD4: 3-hydroxyacyl-CoA dehydrogenase (3-oxodecanoyl-CoA) | 3-Oxodecanoyl-CoA + H+ + NADH ⇌ (S)-3-Hydroxydecanoyl-CoA + NAD+ | cytosol | 1.1.1.35 | WP_048868294.1 | -
HACD4i: 3-hydroxyacyl-CoA dehydrogenase (3-oxodecanoyl-CoA) | (S)-3-Hydroxydecanoyl-CoA + NAD+ → 3-Oxodecanoyl-CoA + H+ + NADH | cytosol | 1.1.1.35 | WP_048870912.1 | -
HACD5: 3-hydroxyacyl-CoA dehydrogenase (3-oxododecanoyl-CoA) | 3-Oxododecanoyl-CoA + H+ + NADH ⇌ (S)-3-Hydroxydodecanoyl-CoA + NAD+ | cytosol | 1.1.1.35 | WP_048868294.1 | -
HACD5i: 3-hydroxyacyl-CoA dehydrogenase (3-oxododecanoyl-CoA) | (S)-3-Hydroxydodecanoyl-CoA + NAD+ → 3-Oxododecanoyl-CoA + H+ + NADH | cytosol | 1.1.1.35 | WP_048870912.1 | -
HACD6: 3-hydroxyacyl-CoA dehydrogenase (3-oxotetradecanoyl-CoA) | 3-Oxotetradecanoyl-CoA + H+ + NADH ⇌ (S)-3-Hydroxytetradecanoyl-CoA + NAD+ | cytosol | 1.1.1.35 | WP_048868294.1 | -
HACD6i: 3-hydroxyacyl-CoA dehydrogenase (3-oxotetradecanoyl-CoA) | (S)-3-Hydroxytetradecanoyl-CoA + NAD+ → 3-Oxotetradecanoyl-CoA + H+ + NADH | cytosol | 1.1.1.35 | WP_048870912.1 | -
HACD8: 3-hydroxyacyl-CoA dehydrogenase (3-oxooctadecanoyl-CoA), peroxisomal | 3-Oxooctadecanoyl-CoA + H+ + NADH ⇌ (S)-3-Hydroxyoctadecanoyl-CoA + NAD+ | cytosol | 1.1.1.35 | WP_048868294.1 | -
HACD8i: 3-hydroxyacyl-CoA dehydrogenase (3-oxooctadecanoyl-CoA) | (S)-3-Hydroxyoctadecanoyl-CoA + NAD+ → 3-Oxooctadecanoyl-CoA + H+ + NADH | cytosol | 1.1.1.35 | WP_048870912.1 | -

Genes: WP_048866307.1, WP_048870826.1, WP_048871183.1, WP_048871860.1, WP_048868296.1, WP_048867712.1, WP_048868666.1, WP_048870551.1, WP_048866743.1, WP_048870912.1, WP_048871364.1, WP_048868294.1, WP_048867369.1, WP_048868045.1, WP_048869263.1, WP_083553878.1, WP_048867368.1